# Protein modification > cysteine disulfide formation

Organism: Helianthus annuus
Source: MapMan bin assignment (PLAZA 5.0)

Protein modification > cysteine disulfide formation > endoplasmic reticulum (16):
HanXRQChr05g0148751, HanXRQChr10g0299231, HanXRQChr07g0197431, HanXRQChr09g0257511, HanXRQChr14g0434401, HanXRQChr15g0469271, HanXRQChr15g0469281, HanXRQChr13g0389791, HanXRQChr02g0044281, HanXRQChr11g0330001, HanXRQChr04g0109621, HanXRQChr14g0437601, HanXRQChr14g0429281, HanXRQChr07g0197531, HanXRQChr01g0011491, HanXRQChr16g0500911

Protein modification > cysteine disulfide formation > chloroplast (4):
HanXRQChr05g0146521 HanXRQChr07g0192501 HanXRQChr14g0442051 HanXRQChr09g0251721

Protein modification > cysteine disulfide formation > mitochondrion (2):
- HanXRQChr13g0420721
- HanXRQChr03g0069991

Protein modification > cysteine disulfide formation > apoplast (4):
HanXRQChr08g0212821, HanXRQChr15g0477351, HanXRQChr02g0056061, HanXRQChr15g0488541

Identifier: 18.12
Parent bin: Protein modification
Child terms with annotated genes: Protein modification > cysteine disulfide formation > endoplasmic reticulum (16); Protein modification > cysteine disulfide formation > chloroplast (4); Protein modification > cysteine disulfide formation > mitochondrion (2); Protein modification > cysteine disulfide formation > apoplast (4)
